# Mycobacterium avium subsp. hominissuis OCU873s_P7_4s

Carbohydrate-active enzymes of this genome, by CAZy family (locus or protein name [GenBank protein]).
Taxonomy ID: 439334
Lineage: cellular organisms; Bacteria; Bacillati; Actinomycetota; Actinomycetes; Mycobacteriales; Mycobacteriaceae; Mycobacterium; Mycobacterium avium complex (MAC); Mycobacterium avium
Glycoside Hydrolases (GH) in 41 proteins; GlycosylTransferases (GT) in 57 proteins; Carbohydrate Esterases (CE) in 18 proteins; Carbohydrate-Binding Modules (CBM) in 5 proteins

GH3 (2): BJP74_22080 [ATO73820.2]; BJP74_22405 [ATO73878.2]
GH5 (2): BJP74_01375 [ATO70246.1]; BJP74_10770 [ATO74275.3]
GH6 (1): BJP74_01340 [ATO70242.1]
GH13 (5): BJP74_12775 [ATO72207.1]; BJP74_07465 [ATO71295.1]; BJP74_14890 (TreY) [ATO72571.2]; BJP74_22925 (TreS) [ATO74495.2]; BJP74_06720 [ATO71161.3]
GH15 (2): BJP74_14325 [ATO72474.1]; BJP74_07860 [ATO71359.2]
GH16 (2): BJP74_12405 [ATO72144.1]; BJP74_21710 [ATO73757.2]
GH38 (1): BJP74_20025 [ATO73470.2]
GH57 (1): BJP74_16780 [ATO72901.1]
GH65 (1): BJP74_19230 [ATO73326.2]
GH76 (1): BJP74_21420 [ATO73711.2]
GH77 (1): BJP74_13225 (MalQ) [ATO72287.2]
GH92 (1): BJP74_20265 [ATO73509.2]
GH172 (1): BJP74_01530 [ATO70277.1]
GH176 (1): BJP74_04375 [ATO70765.1]
GH178 (1): BJP74_12385 [ATO72140.1]
GH183 (3): BJP74_04430 [ATO74161.3]; BJP74_01690 [ATO70302.1]; BJP74_01365 [ATO70244.2]
GHnc (11): BJP74_04225 [ATO70739.1]; BJP74_02935 [ATO70513.1]; BJP74_12675 [ATO72191.1]; BJP74_16490 [ATO72851.1]; BJP74_06110 [ATO74195.2]; BJP74_23415 (fragment) [ATO74063.1]; BJP74_05105 [ATO74174.1]; BJP74_23645 (fragment) [QBB84600.1]; BJP74_07230 [ATO71259.1]; BJP74_12370 [ATO72137.1]; BJP74_24785 [QWY63813.1]
GT1 (9): BJP74_10385 [ATO71796.2]; BJP74_04945 (fragment) [ATO70861.1]; BJP74_04950 (fragment) [ATO70862.1]; BJP74_10380 [ATO71795.1]; BJP74_15770 [ATO72722.1]; BJP74_17345 [ATO72996.1]; BJP74_15625 [ATO74356.1]; BJP74_12335 [ATO72130.2]; BJP74_10400 [ATO71799.2]
GT2 (11): BJP74_15075 [ATO72603.1]; BJP74_11685 [ATO72013.1]; BJP74_01120 [ATO70206.1]; BJP74_02165 [ATO70378.1]; BJP74_10415 (fragment) [ATO74267.2]; BJP74_20510 [ATO73551.1]; BJP74_19845 (MftF) [ATO73436.1]; BJP74_00980 [ATO70183.2]; BJP74_17800 [ATO73080.2]; BJP74_17785 [ATO73077.2]; BJP74_18555 (fragment) [ATO74414.2]
GT4 (14): BJP74_04960 [ATO70864.1]; BJP74_04370 [ATO70764.1]; BJP74_08785 [ATO71524.1]; BJP74_04920 [ATO70857.1]; BJP74_09145 [ATO71585.1]; BJP74_12375 [ATO72138.1]; BJP74_06045 [ATO71052.1]; BJP74_22195 [ATO73842.1]; BJP74_20415 [ATO73534.1]; BJP74_17780 [ATO73076.1]; BJP74_17690 [ATO73058.1]; BJP74_10995 [ATO71896.2]; BJP74_16785 [ATO72902.2]; BJP74_20805 (MshA) [ATO73600.2]
GT9 (2): BJP74_17825 [ATO74393.1]; BJP74_17805 [ATO74394.2]
GT20 (1): BJP74_02865 [ATO70502.2]
GT28 (1): BJP74_11145 (MurG) [ATO71923.1]
GT35 (1): BJP74_06725 [ATO71162.1]
GT39 (1): BJP74_04865 [ATO70847.1]
GT51 (3): BJP74_01950 [ATO70347.1]; BJP74_00345 [ATO70067.1]; BJP74_00345 [ATO70067.2]
GT53 (3): BJP74_01050 [ATO70195.2]; BJP74_01055 [ATO70196.2]; BJP74_01075 [ATO70200.2]
GT81 (1): BJP74_06025 [ATO71048.2]
GT83 (2): BJP74_21705 [ATO73756.1]; BJP74_14530 [ATO72509.2]
GT85 (1): BJP74_01080 [ATO70201.1]
GT87 (2): BJP74_05760 (PimE) [ATO71007.1]; BJP74_11030 [ATO71902.2]
GT89 (1): BJP74_00995 [ATO70186.1]
GT119 (2): BJP74_11140 (FtsW) [ATO71922.1]; BJP74_00120 [ATO70027.2]
GTnc (2): BJP74_04955 [ATO70863.1]; BJP74_17775 [ATO73075.2]
CE1 (4): BJP74_12665 [ATO72189.1]; BJP74_01000 [ATO70187.1]; BJP74_01005 [ATO74097.1]; BJP74_22910 [ATO73970.2]
CE4 (1): BJP74_05385 [ATO70939.1]
CE5 (10): BJP74_01555 [ATO70281.1]; BJP74_07395 [ATO71284.1]; BJP74_12305 [ATO72124.1]; BJP74_19440 [ATO73361.1]; BJP74_13345 [ATO74313.1]; BJP74_23100 [ATO74004.1]; BJP74_19435 [ATO73360.1]; BJP74_18810 [ATO74419.1]; BJP74_12395 [ATO72142.2]; BJP74_10510 [ATO71810.2]
CE9 (1): BJP74_19025 (NagA) [ATO73288.1]
CE14 (2): BJP74_05325 (McA) [ATO70928.1]; BJP74_05815 (MshB) [ATO74185.1]
CBM2 (1): BJP74_12155 [ATO72095.1]
CBM48+GH13 (4): BJP74_14895 (TreZ) [ATO72572.1]; BJP74_17870 (GlgX) [ATO73092.1]; BJP74_14885 (GlgX) [ATO72570.2]; BJP74_06715 (GlgB) [ATO71160.2]